Organism: Usitatibacter palustris. Proteins placed by automatic annotation (unreviewed entries).

Sub-pathway: L-glutamate 5-semialdehyde from L-glutamate
Step 1 of 2: glutamate 5-kinase (EC 2.7.2.11). Genes: proB (DSM104440_02782, A0A6M4HBT3)
  L-glutamate + ATP = L-glutamyl 5-phosphate + ADP [RHEA:14877]
Step 2 of 2: glutamate-5-semialdehyde dehydrogenase (EC 1.2.1.41). Genes: proA_1 (DSM104440_00161, A0A6M4H2T2)
  L-glutamate 5-semialdehyde + phosphate + NADP(+) = L-glutamyl 5-phosphate + NADPH + H(+) [RHEA:19541]

Sub-pathway: L-proline from L-glutamate 5-semialdehyde
Step 1 of 1: pyrroline-5-carboxylate reductase (EC 1.5.1.2). Genes: proC (DSM104440_00133, A0A6M4H1M0)
  L-proline + NAD(+) = (S)-1-pyrroline-5-carboxylate + NADH + 2 H(+) [RHEA:14105]
  L-proline + NADP(+) = (S)-1-pyrroline-5-carboxylate + NADPH + 2 H(+) [RHEA:14109]

Not placed at a step:
Other members. Genes: rocD (DSM104440_01997, A0A6M4H6N0)

Pathway: L-proline biosynthesis (amino-acid biosynthesis) in Usitatibacter palustris.
